One carbon pool by folate - Aneurinibacillus sp. XH2
KEGG pathway anx00670
Organism: Aneurinibacillus sp. XH2 (Prokaryotes > Bacteria > Bacilli > Aneurinibacillus)
Derived from the reference map by orthology, which does not show that the pathway is active here.
Class: Metabolism > Metabolism of cofactors and vitamins

## C1-unit interconversion, prokaryotes (module M00140, partly present)
1. Tetrahydrofolate <=> 5,10-Methylenetetrahydrofolate. 5,10-Methylenetetrahydrofolate + Glycine + H2O <=> Tetrahydrofolate + L-Serine (R00945, EC 2.1.2.1). Catalysed by glycine hydroxymethyltransferase: ACH33_01445, ACH33_11260.
2. 5,10-Methylenetetrahydrofolate <=> 5,10-Methenyltetrahydrofolate. 5,10-Methylenetetrahydrofolate + NADP+ <=> 5,10-Methenyltetrahydrofolate + NADPH (R01220, EC 1.5.1.5). Catalysed by methylenetetrahydrofolate dehydrogenase (NADP+) / methenyltetrahydrofolate cyclohydrolase: ACH33_06410.
3. 5,10-Methenyltetrahydrofolate <=> 10-Formyltetrahydrofolate. 5,10-Methenyltetrahydrofolate + H2O <=> 10-Formyltetrahydrofolate + H+ (R01655, EC 3.5.4.9). Catalysed by methylenetetrahydrofolate dehydrogenase (NADP+) / methenyltetrahydrofolate cyclohydrolase: ACH33_06410.
4. 10-Formyltetrahydrofolate <=> Tetrahydrofolate. Reaction R00943. No gene is listed for this step.

## Further reactions
5-Methyltetrahydrofolate <=> Tetrahydrofolate. 5-Methyltetrahydrofolate + L-Homocysteine <=> Tetrahydrofolate + L-Methionine (R00946, EC 2.1.1.13). Catalysed by 5-methyltetrahydrofolate--homocysteine methyltransferase: ACH33_02685; methionine synthase / methylenetetrahydrofolate reductase (NADH): ACH33_02690.
Tetrahydrofolate <=> 5,10-Methylenetetrahydrofolate. [Protein]-S8-aminomethyldihydrolipoyllysine + Tetrahydrofolate <=> Dihydrolipoylprotein + 5,10-Methylenetetrahydrofolate + Ammonia (R04125, EC 2.1.2.10). Catalysed by glycine cleavage system T protein (aminomethyltransferase): ACH33_06185.
Dihydrofolate <=> Tetrahydrofolate. Tetrahydrofolate + NAD+ <=> Dihydrofolate + NADH + H+ (R00936, EC 1.5.1.3). Catalysed by dihydrofolate reductase: ACH33_05855.
Dihydrofolate <=> Tetrahydrofolate. Tetrahydrofolate + NADP+ <=> Dihydrofolate + NADPH + H+ (R00939, EC 1.5.1.3). Catalysed by dihydrofolate reductase: ACH33_05855.
5,10-Methylenetetrahydrofolate => 5-Methyltetrahydrofolate. 5-Methyltetrahydrofolate + NAD+ <=> 5,10-Methylenetetrahydrofolate + NADH + H+ (R07168, EC 1.5.1.54). Catalysed by methionine synthase / methylenetetrahydrofolate reductase (NADH): ACH33_02690.
5,10-Methenyltetrahydrofolate => Folinic acid. Folinic acid <=> 5,10-Methenyltetrahydrofolate + H2O (R02300, EC 2.1.2.10). Catalysed by glycine cleavage system T protein (aminomethyltransferase): ACH33_06185.
Folinic acid => 5,10-Methenyltetrahydrofolate. ATP + Folinic acid + H+ <=> ADP + Orthophosphate + 5,10-Methenyltetrahydrofolate (R02301, EC 6.3.3.2). Catalysed by 5-formyltetrahydrofolate cyclo-ligase: ACH33_16370.
5,10-Methenyltetrahydrofolate => Tetrahydrofolate. 5'-Phosphoribosylglycinamide + 5,10-Methenyltetrahydrofolate + H2O <=> 5'-Phosphoribosyl-N-formylglycinamide + Tetrahydrofolate (R04326, EC 2.1.2.2). Catalysed by phosphoribosylglycinamide formyltransferase 1: ACH33_16285.
10-Formyltetrahydrofolate => Tetrahydrofolate. 10-Formyltetrahydrofolate + H2O <=> Formate + Tetrahydrofolate (R00944, EC 3.5.1.10). Catalysed by formyltetrahydrofolate deformylase: ACH33_13510.
10-Formyltetrahydrofolate => Tetrahydrofolate. L-Methionyl-tRNA + 10-Formyltetrahydrofolate <=> Tetrahydrofolate + N-Formylmethionyl-tRNA (R03940, EC 2.1.2.9). Catalysed by methionyl-tRNA formyltransferase: ACH33_06940.
10-Formyltetrahydrofolate <=> Tetrahydrofolate. 10-Formyltetrahydrofolate + 5'-Phosphoribosylglycinamide <=> Tetrahydrofolate + 5'-Phosphoribosyl-N-formylglycinamide (R04325, EC 2.1.2.2). Catalysed by phosphoribosylglycinamide formyltransferase 1: ACH33_16285.
10-Formyltetrahydrofolate <=> Tetrahydrofolate. 10-Formyltetrahydrofolate + 1-(5'-Phosphoribosyl)-5-amino-4-imidazolecarboxamide <=> Tetrahydrofolate + 1-(5'-Phosphoribosyl)-5-formamido-4-imidazolecarboxamide (R04560, EC 2.1.2.3). Catalysed by phosphoribosylaminoimidazolecarboxamide formyltransferase / IMP cyclohydrolase: purH (ACH33_16280).
Folate => Tetrahydrofolate. Tetrahydrofolate + 2 NAD+ <=> Folate + 2 NADH + 2 H+ (R00937, EC 1.5.1.3). Catalysed by dihydrofolate reductase: ACH33_05855.
Folate => Tetrahydrofolate. Tetrahydrofolate + 2 NADP+ <=> Folate + 2 NADPH + 2 H+ (R00940, EC 1.5.1.3). Catalysed by dihydrofolate reductase: ACH33_05855.
Folate <=> Dihydrofolate. Dihydrofolate + NAD+ <=> Folate + NADH + H+ (R02235, EC 1.5.1.3). Catalysed by dihydrofolate reductase: ACH33_05855.
Folate <=> Dihydrofolate. Dihydrofolate + NADP+ <=> Folate + NADPH + H+ (R02236, EC 1.5.1.3). Catalysed by dihydrofolate reductase: ACH33_05855.

## Modules complete in this genome
Tetrahydrofolate biosynthesis, GTP => THF (M00126)
Glycine cleavage system (M00621)
